Organism: Rodentibacter genomosp. 2. Proteins placed by automatic annotation (unreviewed entries).

Member: thymidylate synthase (EC 2.1.1.45). Genes: thyA (BKK55_10310, A0A1V3JBR3)
  dUMP + (6R)-5,10-methylene-5,6,7,8-tetrahydrofolate = 7,8-dihydrofolate + dTMP [RHEA:12104]

Pathway: dTTP biosynthesis (pyrimidine metabolism) in Rodentibacter genomosp. 2.
